Lipid metabolism > sphingolipid biosynthesis > serine C-palmitoyltransferase complex > catalytic subunit LCB1
Triticum turgidum, MapMan bin assignment (PLAZA 5.0)

Identifier: 5.4.1.1
Parent bin: Lipid metabolism > sphingolipid biosynthesis > serine C-palmitoyltransferase complex

Genes assigned to this bin (2):
- TRITD4Av1G035360
- TRITD4Bv1G134900
